One subsystem of 2529382.3 (emmamglass/ProbioticsAndWomensHealth), a genome-scale metabolic model of Enterobacter quasihormaechei: 26 reactions and 27 genes.
The model file names no subsystems; reactions are grouped by the subsystem or pathway that their identifiers have in BiGG, VMH, KEGG or MetaCyc, so a group may be only a fragment of its pathway.
The model names genes by KEGG entries, such as tpar:AV541_04870. These are probably homologs, not this organism's own genes.

1. CDPethanolamine:1,2-diacylglycerol ethanolaminephosphotransferase, EC 2.7.8.1
   CDPethanolamine + 1,2-Diacyl-sn-glycerol <=> CMP + H+ + Phosphatidylethanolamine  (cytosol)

2. Phsophatidyl-L-serine carboxy-lyase, EC 4.1.1.65
   ps_BS + H+ <=> Phosphatidylethanolamine + CO2  (cytosol)
   Genes: tpar:AV541_04870 or eclz:LI64_02180 or lst:LSS_02669 or lbj:LBJ_1632

3. S-Adenosyl-L-methionine:phosphatidylethanolamine N-methyltransferase, EC 2.1.1.17
   S-Adenosyl-L-methionine + Phosphatidylethanolamine <=> Phosphatidyl-N-methylethanolamine + S-Adenosyl-homocysteine + H+  (cytosol)
   Genes: htu:Htur_2676 or ssal:SPISAL_03725

4. S-Adenosyl-L-Methionine:Phosphatidyl-N-Dimethylethanolamine N-Methyltransferase, EC 2.1.1.71
   Phosphatidyl-N-dimethylethanolamine + S-Adenosyl-L-methionine <=> Lecithin + S-Adenosyl-homocysteine + H+  (cytosol)
   Genes: htu:Htur_2676 or ssal:SPISAL_03725

5. Phosphatidyl-N-Methylethanolamine N-Methyltransferase, EC 2.1.1.71
   S-Adenosyl-L-methionine + Phosphatidyl-N-methylethanolamine <=> S-Adenosyl-homocysteine + H+ + Phosphatidyl-N-dimethylethanolamine  (cytosol)
   Genes: htu:Htur_2676 or ssal:SPISAL_03725

6. Phosphatidylcholine 2-acylhydrolase, EC 3.1.1.4
   H2O + Lecithin <=> H+ + 2-Lysolecithin + Fatty acid  (cytosol)
   Genes: eclz:LI64_01050

7. 2-Lysophosphatidylcholine Acylhydrolase, EC 3.1.1.5
   2-Lysolecithin + H2O <=> Carboxylic acid + H+ + Glycerophosphocholine  (cytosol)
   Genes: aym:YM304_37040

8. L-2-Lysophosphatidylethanolamine aldehydohydrolase, EC 3.1.1.5
   L-1-Lysophosphatidylethanolamine + H2O <=> Carboxylic acid + H+ + Glycerophosphoethanolamine  (cytosol)
   Genes: aym:YM304_37040

9. 1-Acyl-sn-glycero-3-phosphoethanolamine aldehydohydrolase, EC 3.1.1.5
   L-2-Lysophosphatidylethanolamine + H2O <=> Carboxylic acid + H+ + Glycerophosphoethanolamine  (cytosol)
   Genes: aym:YM304_37040

10. Phosphatidylserine 1-acylhydrolase, EC 3.1.1.32
   H2O + ps_BS <=> 2-Acyl-sn-glycero-3-phosphoserine + Carboxylic acid + H+  (cytosol)
   Genes: eclz:LI64_01050

11. Phosphatidylethanolamine 2-acylhydrolase, EC 3.1.1.4
   H2O + Phosphatidylethanolamine <=> L-2-Lysophosphatidylethanolamine + Carboxylic acid + H+  (cytosol)
   Genes: eclz:LI64_01050

12. Phosphatidylethanolamine 1-acylhydrolase, EC 3.1.1.32
   H2O + Phosphatidylethanolamine <=> Carboxylic acid + H+ + L-1-Lysophosphatidylethanolamine  (cytosol)
   Genes: eclz:LI64_01050

13. Glycerophosphodiester phosphodiesterase (Glycerophosphoethanolamine), EC 3.1.4.2, 3.1.4.46
   Glycerophosphoethanolamine + H2O => Aminoethanol + H+ + Glycerol-3-phosphate  (cytosol)
   Genes: ebg:FAI37_05145 or ecle:ECNIH2_15840 or pnr:AT302_25725

14. RXN-6841, EC 1.1.5.3, 1.1.99.5
   FAD + Glycerol-3-phosphate <=> Glycerone-phosphate + FADH2  (cytosol)
   Genes: eclz:LI64_14630 or eclo:ENC_39550 or ecli:ECNIH5_14805 or exf:BFV63_20570

15. 1.1.1.8-RXN, EC 1.1.1.94
   NAD + Glycerol-3-phosphate <=> NADH + H+ + Glycerone-phosphate  (cytosol)
   Genes: ecle:ECNIH2_01405

16. Glycerol-3-Phosphate Dehydrogenase (Nad(P)+)-(Nadp), EC 1.1.1.94
   NADP + Glycerol-3-phosphate <=> NADPH + H+ + Glycerone-phosphate  (cytosol)
   Genes: ecle:ECNIH2_01405

17. CDPdiacylglycerol:sn-glycerol-3-phosphate 3-phosphatidyltransferase, EC 2.7.8.5
   Glycerol-3-phosphate + CDP-diacylglycerol <=> CMP + H+ + Phosphatidylglycerophosphate  (cytosol)
   Genes: vfi:VF_A0094 or ecle:ECNIH2_14105

18. Phosphatidylglycerophosphate phosphohydrolase, EC 3.1.3.27
   Phosphatidylglycerophosphate + H2O <=> Phosphate + Phosphatidylglycerol  (cytosol)
   Genes: ecly:LI62_18155 or ecle:ECNIH2_12445 or ecle:ECNIH2_22175

19. cardiolipin synthase, EC 2.7.8.-
   2 Phosphatidylglycerol <=> Cardiolipin + Glycerol  (cytosol)
   Genes: xph:XppCFBP6546_13635 or ecle:ECNIH2_07620 or ecle:ECNIH2_12680 or msao:MYCSP_10250

20. CTP:sn-glycerol-3-phosphate cytidylyltransferase, EC 2.7.7.39
   CTP + Glycerol-3-phosphate <=> PPi + CDPglycerol  (cytosol)

21. Sn-Glycero-3-Phosphocholine Glycerophosphohydrolase, EC 3.1.4.2, 3.1.4.46
   Glycerophosphocholine + H2O => Choline + H+ + Glycerol-3-phosphate  (cytosol)
   Genes: ebg:FAI37_05145 or ecle:ECNIH2_15840 or pnr:AT302_25725

22. rxn07255
   L-Serine + Lecithin <=> Choline + ps_BS  (cytosol)

23. 2-Acyl-sn-glycero-3-phosphocholine acylhydrolase, EC 3.1.1.5
   3-Lysolecithin + H2O <=> H+ + Glycerophosphocholine + Fatty acid  (cytosol)
   Genes: aym:YM304_37040

24. Phosphatidylcholine 1-acylhydrolase, EC 3.1.1.32
   H2O + Lecithin <=> H+ + 3-Lysolecithin + Fatty acid  (cytosol)
   Genes: eclz:LI64_01050

25. CTP:phosphatidate cytidyltransferase, EC 2.7.7.41
   CTP + 1,2-diacyl-sn-glycerol 3-phosphate <=> CDP-diacylglycerol + PPi  (cytosol)
   Genes: ecli:ECNIH5_04090

26. CDPdiacylglycerol phosphatidylhydrolase, EC 3.6.1.26
   H2O + CDP-diacylglycerol <=> CMP + 2 H+ + 1,2-diacyl-sn-glycerol 3-phosphate  (cytosol)
   Genes: eclx:LI66_22300

Subsystem: Glycerophospholipid metabolism